One subsystem of AGORA2 Achromobacter xylosoxidans ERR2221244, a genome-scale metabolic model of Achromobacter xylosoxidans ERR2221244, version 2.01: 7 reactions and 9 genes.

1. 2-Aminoadipate Transaminase, Irreversible, EC 2.6.1.39
   L-2-aminoadipate(1-) + 2-Oxoglutarate ⇌ 2-oxoadipate(2-) + L-glutamate  (cytosol)
   Genes: ERR2221244.contigs.RAST.CDS.2499

2. L-2-Amino-6-oxopimelate conversion to 2,3,4,5-Tetrahydrodipicolinate (spontaneous)
   L-2-Amino-6-oxopimelate → Water + proton + 2,3,4,5-Tetrahydrodipicolinate  (cytosol)

3. tetrahydrodipicolinate succinylase, EC 2.3.1.117
   Water + Succinyl-CoA + 2,3,4,5-Tetrahydrodipicolinate → Coenzyme A + N-Succinyl-2-L-amino-6-oxoheptanedioate  (cytosol)
   Genes: ERR2221244.contigs.RAST.CDS.1286 or ERR2221244.contigs.RAST.CDS.5901

4. succinyl-diaminopimelate desuccinylase, EC 3.5.1.18
   Water + N-Succinyl-LL-2,6-diaminoheptanedioate → LL-2,6-Diaminoheptanedioate + Succinate  (cytosol)
   Genes: ERR2221244.contigs.RAST.CDS.5902

5. diaminopimelate epimerase, EC 5.1.1.7
   LL-2,6-Diaminoheptanedioate ⇌ meso-2,6-Diaminoheptanedioate  (cytosol)
   Genes: ERR2221244.contigs.RAST.CDS.2588

6. diaminopimelate decarboxylase, EC 4.1.1.20
   meso-2,6-Diaminoheptanedioate + proton → Carbon dioxide + L-lysine  (cytosol)
   Genes: ERR2221244.contigs.RAST.CDS.2476 or ERR2221244.contigs.RAST.CDS.5980

7. lysine decarboxylase, EC 4.1.1.18
   proton + L-lysine → 1,5-Diaminopentane + Carbon dioxide  (cytosol)
   Genes: ERR2221244.contigs.RAST.CDS.3526 or ERR2221244.contigs.RAST.CDS.5174

Subsystem: Lysine metabolism